N-acetylneuraminate degradation in Rarobacter faecitabidus

Class: Amino-sugar metabolism. Proteins placed by automatic annotation (unreviewed entries).

Sub-pathway: D-fructose 6-phosphate from N-acetylneuraminate
Step 5 of 5: glucosamine-6-phosphate deaminase (EC 3.5.99.6). Genes: nagB (FB461_1405, A0A542ZX50)
  alpha-D-glucosamine 6-phosphate + H2O = beta-D-fructose 6-phosphate + NH4(+) [RHEA:12172]
